Gut microbiome atlas model msp_1250: Selenocompound metabolism
Organism: Drancourtella sp. An12 & An57 (metagenomic species pangenome msp_1250)
3 reactions.
The model file names no subsystems; reactions are grouped by the subsystem or pathway that their identifiers have in BiGG, VMH, KEGG or MetaCyc, so a group may be only a fragment of its pathway.

1. ATP:selenide, water phosphotransferase (rxn02569), EC 2.7.9.3
   H2O + ATP + Selenide <-> Phosphate + AMP + 2 H+ + Selenophosphate  (cytosol)

2. selenocysteine synthase (rxn09244), EC 2.9.1.1
   2 H+ + Selenophosphate + L-Seryl-tRNA(Sec) <-> Phosphate + L-Selenocysteinyl-tRNA(Sec)  (cytosol)

3. Selenocystathionine L-homocysteine-lyase (deaminating) (rxn03379), EC 4.4.1.8
   H2O + Selenocystathionine -> NH3 + Pyruvate + Selenohomocysteine  (cytosol)